A KEGG organism pathway
Organism: Streptomyces cyclosori cg36
Derived from the reference map by orthology, which does not show that the pathway is active here.
Only part of this genome's gene assignments is listed here.

[Reactions]
N-Acetyl-alpha-D-glucosamine 1-phosphate => UDP-N-acetyl-alpha-D-glucosamine. UTP + N-Acetyl-alpha-D-glucosamine 1-phosphate <=> Diphosphate + UDP-N-acetyl-alpha-D-glucosamine (R00416, EC 2.7.7.23). Catalysed by bifunctional UDP-N-acetylglucosamine pyrophosphorylase / glucosamine-1-phosphate N-acetyltransferase: glmU (AB5J87_20875).

Name of this pathway: O-Antigen nucleotide sugar biosynthesis - Streptomyces cyclosori cg36
KEGG pathway aliq00541
Class: Metabolism > Glycan biosynthesis and metabolism
